EIF2B5
Organism: Homo sapiens
Evidence: text mining, prediction, high-throughput screens or automatic expansion of pathway diagrams; not curated as such by hand
Identifier: Q13144
Protein name: Translation initiation factor eIF2B subunit epsilon

Text-mined or predicted regulation:
CDK2 (Cyclin-dependent kinase 2) acts on EIF2B5 [NetworKIN; PMID 17570479]
CSNK1E (Casein kinase I isoform epsilon) acts on EIF2B5 [NetworKIN; PMID 17570479]
RPS6KA3 (Ribosomal protein S6 kinase alpha-3) acts on EIF2B5 [NetworKIN; PMID 17570479]
NFKB1 complex induces transcription of EIF2B5 [ExTRI; PMID 14527927]
NFKB1+NFKB2 complex induces transcription of EIF2B5 [ExTRI; PMID 14527927]
NFKB1+REL complex induces transcription of EIF2B5 [ExTRI; PMID 14527927]
NFKB1+RELA complex induces transcription of EIF2B5 [ExTRI; PMID 14527927]
NFKB1+RELB complex induces transcription of EIF2B5 [ExTRI; PMID 14527927]
NFKB2 complex induces transcription of EIF2B5 [ExTRI; PMID 14527927]
NFKB2+REL complex induces transcription of EIF2B5 [ExTRI; PMID 14527927]
NFKB2+RELA complex induces transcription of EIF2B5 [ExTRI; PMID 14527927]
NFKB2+RELB complex induces transcription of EIF2B5 [ExTRI; PMID 14527927]
REL complex induces transcription of EIF2B5 [ExTRI; PMID 14527927]
RELA complex induces transcription of EIF2B5 [ExTRI; PMID 14527927]
RELA+RELB complex induces transcription of EIF2B5 [ExTRI; PMID 14527927]
RELB complex induces transcription of EIF2B5 [ExTRI; PMID 14527927]
REL+RELA complex induces transcription of EIF2B5 [ExTRI; PMID 14527927]
REL+RELB complex induces transcription of EIF2B5 [ExTRI; PMID 14527927]
Transcription factors without a cited paper, each regulates transcription of EIF2B5: AR [IntAct, DoRothEA confidence D]; CEBPA, CTCF, E2F1, EGR1, ESR1, ETS1, FOS, FOXP1, GATA2, HNF4A, MITF, PRDM14, SOX2, SPI1, STAT1, TAL1, TFAP2C [PAZAR, DoRothEA confidence D]; E2F4, ZNF263 [ARACNe-GTEx, PAZAR, DoRothEA confidence D]; EP300 [ENCODE-proximal]; FOXA1, GATA3 [ENCODE-proximal, PAZAR, DoRothEA confidence D]
Phosphorylation at Ser235 by CSNK2A1 [PhosphoNetworks]
Phosphorylation at Ser466 by CSNK2A1 [PhosphoNetworks]
Phosphorylation at Ser469 by CSNK2A1 [PhosphoNetworks]
Phosphorylation at Ser525 by CSNK2A1 [PhosphoNetworks]
Phosphorylation at Ser527 by CSNK2A1 [PhosphoNetworks]
Phosphorylation at Ser532 by CSNK2A1 [PhosphoNetworks]
Phosphorylation at Ser535 by CSNK2A1 [PhosphoNetworks]
Phosphorylation at Ser540 by CLK2 [PhosphoNetworks]
Phosphorylation at Ser544 by CDK2 [KEA; PMID 17570479]; RPS6KA3 [KEA; PMID 17570479]